Pathway: Arginine and proline metabolism - Metabacillus elymi
KEGG pathway meku00330
Organism: Metabacillus elymi (Prokaryotes > Bacteria > Bacilli > Metabacillus)
Genes are placed on KEGG's reference pathway by orthology. The organism may not use every step.
Class: Metabolism > Amino acid metabolism

Polyamine biosynthesis, arginine => agmatine => putrescine => spermidine (module M00133, complete in this genome):
(1) L-Arginine => Agmatine. L-Arginine <=> Agmatine + CO2 (R00566, EC 4.1.1.19). Catalysed by arginine decarboxylase: HUW50_18970.
(2) Agmatine => Putrescine. Agmatine + H2O <=> Putrescine + Urea (R01157, EC 3.5.3.11). Catalysed by agmatinase: speB (HUW50_08165).
(3) New starting compound: S-Adenosyl-L-methionine => S-Adenosylmethioninamine. S-Adenosyl-L-methionine + H+ <=> S-Adenosylmethioninamine + CO2 (R00178, EC 4.1.1.50). Catalysed by S-adenosylmethionine decarboxylase: HUW50_02115, speD (HUW50_24710).
(4) S-Adenosylmethioninamine + Putrescine => Spermidine. S-Adenosylmethioninamine + Putrescine <=> 5'-Methylthioadenosine + Spermidine (R01920, EC 2.5.1.16). Catalysed by spermidine synthase: HUW50_06910, speE (HUW50_08170), speE (HUW50_16385).

Proline metabolism (module M00972, complete in this genome):
(1) L-Ornithine <=> L-Glutamate 5-semialdehyde. L-Ornithine + 2-Oxoglutarate <=> L-Glutamate 5-semialdehyde + L-Glutamate (R00667, EC 2.6.1.13). Catalysed by ornithine--oxo-acid transaminase: HUW50_17475.
(2) L-Glutamate 5-semialdehyde <=> (S)-1-Pyrroline-5-carboxylate. L-Glutamate 5-semialdehyde <=> (S)-1-Pyrroline-5-carboxylate + H2O (R03314). Non-enzymatic.
(3) (S)-1-Pyrroline-5-carboxylate <=> L-Proline. L-Proline + NAD+ <=> (S)-1-Pyrroline-5-carboxylate + NADH + H+ (R01248, EC 1.5.1.2). Catalysed by pyrroline-5-carboxylate reductase: proC (HUW50_00020), proC (HUW50_17745), HUW50_25420. Alternatively: L-Proline + NADP+ <=> (S)-1-Pyrroline-5-carboxylate + NADPH + H+ (R01251, EC 1.5.1.2). Catalysed by pyrroline-5-carboxylate reductase: proC, HUW50_25420.
(4) L-Proline => (S)-1-Pyrroline-5-carboxylate. L-Proline + Quinone <=> (S)-1-Pyrroline-5-carboxylate + Hydroquinone (R01253, EC 1.5.5.2). Catalysed by proline dehydrogenase: HUW50_04910, HUW50_16295.

Proline biosynthesis, glutamate => proline (module M00015, complete in this genome):
(1) L-Glutamate => L-Glutamyl 5-phosphate. ATP + L-Glutamate <=> ADP + L-Glutamyl 5-phosphate (R00239, EC 2.7.2.11). Catalysed by glutamate 5-kinase: HUW50_15960, proB (HUW50_17750).
(2) L-Glutamyl 5-phosphate => L-Glutamate 5-semialdehyde. L-Glutamate 5-semialdehyde + Orthophosphate + NADP+ <=> L-Glutamyl 5-phosphate + NADPH + H+ (R03313, EC 1.2.1.41). Catalysed by glutamate-5-semialdehyde dehydrogenase: HUW50_15965, HUW50_17755.
(3) L-Glutamate 5-semialdehyde <=> (S)-1-Pyrroline-5-carboxylate. L-Glutamate 5-semialdehyde <=> (S)-1-Pyrroline-5-carboxylate + H2O (R03314). Non-enzymatic.
(4) (S)-1-Pyrroline-5-carboxylate <=> L-Proline. Reaction R01251 (proC, HUW50_25420), as in step 3 of module M00972.

GABA biosynthesis, eukaryotes, putrescine => GABA (module M00135, partly present):
(1) Putrescine => N-Acetylputrescine. Reaction R01156. No gene is listed for this step.
(2) N-Acetylputrescine => N4-Acetylaminobutanal. N-Acetylputrescine + H2O + Oxygen <=> N4-Acetylaminobutanal + Ammonia + Hydrogen peroxide (R04025, EC 1.4.3.4). Catalysed by monoamine oxidase: HUW50_14765.
(3) N4-Acetylaminobutanal => 4-Acetamidobutanoate. N4-Acetylaminobutanal + NAD+ + H2O <=> 4-Acetamidobutanoate + NADH + H+ (R05050, EC 1.2.1.3). Catalysed by aldehyde dehydrogenase (NAD+): HUW50_05340.
(4) 4-Acetamidobutanoate => 4-Aminobutanoate. Reaction R01987. No gene is listed for this step.

Further reactions:
- L-Glutamate 5-semialdehyde => L-Glutamate. L-Glutamate 5-semialdehyde + NADP+ + H2O <=> L-Glutamate + NADPH + H+ (R13148, EC 1.2.1.88). Catalysed by 1-pyrroline-5-carboxylate dehydrogenase: pruA (HUW50_11065), pruA (HUW50_16300).
- L-Arginine => L-Ornithine. L-Arginine + H2O <=> L-Ornithine + Urea (R00551, EC 3.5.3.1). Catalysed by arginase: rocF (HUW50_17470).
- 4-Guanidinobutanamide => 4-Guanidinobutanoate. 4-Guanidinobutanamide + H2O <=> 4-Guanidinobutanoate + Ammonia (R03180, EC 3.5.1.4). Catalysed by amidase: HUW50_12995.
- 4-Aminobutyraldehyde => 4-Aminobutanoate. 4-Aminobutyraldehyde + NADP+ + H2O <=> 4-Aminobutanoate + NADPH + H+ (R01986, EC 1.2.1.3). Catalysed by aldehyde dehydrogenase (NAD+): HUW50_05340.
- 4-Aminobutyraldehyde => 4-Aminobutanoate. 4-Aminobutyraldehyde + NAD+ + H2O <=> 4-Aminobutanoate + NADH + H+ (R02549, EC 1.2.1.3). Catalysed by aldehyde dehydrogenase (NAD+): HUW50_05340.
- L-Glutamate 5-semialdehyde => L-Glutamate. L-Glutamate 5-semialdehyde + NAD+ + H2O <=> L-Glutamate + NADH + H+ (R00245, EC 1.2.1.88). Catalysed by 1-pyrroline-5-carboxylate dehydrogenase: pruA.
- (S)-1-Pyrroline-5-carboxylate => L-Glutamate. (S)-1-Pyrroline-5-carboxylate + NAD+ + 2 H2O <=> L-Glutamate + NADH + H+ (R00707, EC 1.2.1.88). Catalysed by 1-pyrroline-5-carboxylate dehydrogenase: pruA.
- L-Proline => Hydroxyproline. L-Proline + 2-Oxoglutarate + Oxygen <=> Hydroxyproline + Succinate + CO2 (R01252, EC 1.14.11.2). Catalysed by prolyl 4-hydroxylase: HUW50_07135.
- L-1-Pyrroline-3-hydroxy-5-carboxylate => Hydroxyproline. Hydroxyproline + NAD+ <=> L-1-Pyrroline-3-hydroxy-5-carboxylate + NADH + H+ (R03291, EC 1.5.1.2). Catalysed by pyrroline-5-carboxylate reductase: proC, HUW50_25420.
- L-1-Pyrroline-3-hydroxy-5-carboxylate => Hydroxyproline. Hydroxyproline + NADP+ <=> L-1-Pyrroline-3-hydroxy-5-carboxylate + NADPH + H+ (R03293, EC 1.5.1.2). Catalysed by pyrroline-5-carboxylate reductase: proC, HUW50_25420.
- L-4-Hydroxyglutamate semialdehyde => L-erythro-4-Hydroxyglutamate. L-erythro-4-Hydroxyglutamate + NADH + H+ <=> L-4-Hydroxyglutamate semialdehyde + NAD+ + H2O (R05051, EC 1.2.1.88). Catalysed by 1-pyrroline-5-carboxylate dehydrogenase: pruA.
- L-erythro-4-Hydroxyglutamate => (4R)-4-Hydroxy-2-oxoglutarate. D-Aspartate + (4R)-4-Hydroxy-2-oxoglutarate <=> Oxaloacetate + L-erythro-4-Hydroxyglutamate (R05053, EC 2.6.1.21). Catalysed by D-alanine transaminase: dat (HUW50_23985).
- L-1-Pyrroline-3-hydroxy-5-carboxylate => L-erythro-4-Hydroxyglutamate. L-1-Pyrroline-3-hydroxy-5-carboxylate + NAD+ + 2 H2O <=> L-erythro-4-Hydroxyglutamate + NADH + H+ (R04444, EC 1.2.1.88). Catalysed by 1-pyrroline-5-carboxylate dehydrogenase: pruA.
- L-1-Pyrroline-3-hydroxy-5-carboxylate => L-erythro-4-Hydroxyglutamate. L-1-Pyrroline-3-hydroxy-5-carboxylate + NADP+ + 2 H2O <=> L-erythro-4-Hydroxyglutamate + NADPH + H+ (R04445, EC 1.2.1.88). Catalysed by 1-pyrroline-5-carboxylate dehydrogenase: pruA.

Modules complete in this genome:
- Polyamine biosynthesis, arginine => agmatine => putrescine => spermidine (M00133)
- Proline biosynthesis, glutamate => proline (M00015)
- Proline degradation, proline => glutamate (M00970)
- Proline metabolism (M00972)
